A KEGG organism pathway
Organism: Desulfohalobium retbaense (Prokaryotes > Bacteria > Thermodesulfobacteriota > Desulfohalobium)
Genes are placed on KEGG's reference pathway by orthology. The organism may not use every step.

[Reaction sequence 1 (genes listed for only part of it)]
Step 1: D-Glucose 1-phosphate => dTDP-glucose. dTTP + D-Glucose 1-phosphate <=> Diphosphate + dTDP-glucose (R02328, EC 2.7.7.24). Catalysed by glucose-1-phosphate thymidylyltransferase: Dret_0153.
Step 2: dTDP-glucose => dTDP-4-oxo-6-deoxy-D-glucose. dTDP-glucose <=> dTDP-4-oxo-6-deoxy-D-glucose + H2O (R06513, EC 4.2.1.46). Catalysed by dTDP-glucose 4,6-dehydratase: Dret_0307.
Step 3: dTDP-4-oxo-6-deoxy-D-glucose => dTDP-4-dehydro-beta-L-rhamnose. Reaction R06514. No gene is listed for this step.
Step 4: dTDP-4-dehydro-beta-L-rhamnose => dTDP-L-rhamnose. dTDP-L-rhamnose + NADP+ <=> dTDP-4-dehydro-beta-L-rhamnose + NADPH + H+ (R02777, EC 1.1.1.133). Catalysed by dTDP-4-dehydrorhamnose reductase: Dret_0306.

[Further reactions]
D-Glucose 1-phosphate <=> D-Glucose 6-phosphate (R08639, EC 5.4.2.2). Catalysed by phosphoglucomutase: Dret_1330; phosphomannomutase / phosphoglucomutase: Dret_0485.
1D-myo-Inositol 3-phosphate => myo-Inositol. 1D-myo-Inositol 3-phosphate + H2O <=> myo-Inositol + Orthophosphate (R01187, EC 3.1.3.25). Catalysed by myo-inositol-1(or 4)-monophosphatase: Dret_1554.
D-Glucose => D-Glucose 6-phosphate. ATP + D-Glucose <=> ADP + D-Glucose 6-phosphate (R00299, EC 2.7.1.2). Catalysed by glucokinase: Dret_0813.

The pathway described above: Streptomycin biosynthesis - Desulfohalobium retbaense
KEGG pathway drt00521
Class: Metabolism > Biosynthesis of other secondary metabolites
